Organism: Actinidia deliciosa. Proteins placed by automatic annotation (unreviewed entries).

Sub-pathway: sucrose from D-fructose 6-phosphate and UDP-alpha-D-glucose
Step 1 of 2: sucrose-phosphate synthase (EC 2.4.1.14). Genes: KSPS-1 (O49978), KSPS-2 (O49979)
  beta-D-fructose 6-phosphate + UDP-alpha-D-glucose = sucrose 6(F)-phosphate + UDP + H(+) [RHEA:22172]

Pathway: sucrose biosynthesis (glycan biosynthesis) in Actinidia deliciosa.
